Methionine biosynthesis in Halomicroarcula marina DT1

Genome GCF_024218775.1 (Euryarchaeota); 5 of 10 orthologous groups present.

- ThrA, Homoserine dehydrogenase (COG0460; EC 1.1.1.3): NJQ44_RS03385 (WP_254273275.1, 317 aa)
- MET2, Homoserine O-acetyltransferase (COG2021; EC 2.3.1.31): NJQ44_RS17205 (WP_254272564.1, 400 aa)
- MET17, O-acetylhomoserine sulfhydrylase (COG2873; EC 2.5.1.49): NJQ44_RS00755 (WP_254272774.1, 430 aa), NJQ44_RS17210 (WP_254272565.1, 428 aa)
- MetE, Methionine synthase II (cobalamin-independent) (COG0620; EC 2.1.1.14): NJQ44_RS07610 (WP_254274084.1, 357 aa), NJQ44_RS07615 (WP_254274085.1, 331 aa)
- MetK2, Archaeal S-adenosylmethionine synthetase (COG1812; EC 2.5.1.6): NJQ44_RS07860 (WP_254274133.1, 400 aa)
Not found in this genome: MetA (COG1897), MetC (COG0626), MetH1 (COG0646), MetH2 (COG1410), MetK (COG0192)
